Fibrin (loose)

Organism: Mus musculus

Reactions it takes part in:
Fibrinogen => Fibrin (loose); catalysed by Thrombin
Fibrin (loose) => Fibrin (mesh); catalysed by Coagulation factor XIIIa

Subunits:
Fibrinogen alpha chain (Fga, UniProt Q99K47). Cleaved by the protease thrombin to yield monomers which, together with fibrinogen beta (FGB) and fibrinogen gamma (FGG), polymerize to form an insoluble fibrin matrix. Fibrin has a major function in hemostasis as one of the primary components of blood clots (PubMed:7649481). In addition, functions during the early stages of wound repair to stabilize the lesion and guide cell migration during re-epithelialization (PubMed:11389004). Was originally thought to be essential for platelet aggregation, based on in vitro studies using anticoagulated blood (PubMed:7649481). However, subsequent studies have shown that it is not absolutely required for thrombus formation in vivo (PubMed:10930441). Enhances expression of SELP in activated platelets via an ITGB3-dependent pathway (PubMed:19332769). Maternal fibrinogen is essential for successful pregnancy (PubMed:7649481). Fibrin deposition is also associated with infection, where it protects against IFNG-mediated hemorrhage (PubMed:12629066). May also facilitate the immune response via both innate and T-cell mediated pathways (PubMed:23487423).
Fibrinogen beta chain (Fgb, UniProt Q91ZP1). Cleaved by the protease thrombin to yield monomers which, together with fibrinogen alpha (FGA) and fibrinogen gamma (FGG), polymerize to form an insoluble fibrin matrix. Fibrin has a major function in hemostasis as one of the primary components of blood clots. In addition, functions during the early stages of wound repair to stabilize the lesion and guide cell migration during re-epithelialization. Was originally thought to be essential for platelet aggregation, based on in vitro studies using anticoagulated blood. However, subsequent studies have shown that it is not absolutely required for thrombus formation in vivo. Enhances expression of SELP in activated platelets via an ITGB3-dependent pathway. Maternal fibrinogen is essential for successful pregnancy. Fibrin deposition is also associated with infection, where it protects against IFNG-mediated hemorrhage. May also facilitate the immune response via both innate and T-cell mediated pathways.
Fibrinogen gamma chain (Fgg, UniProt Q91ZP0). Together with fibrinogen alpha (FGA) and fibrinogen beta (FGB), polymerizes to form an insoluble fibrin matrix (By similarity). Fibrin has a major function in hemostasis as one of the primary components of blood clots (By similarity). In addition, functions during the early stages of wound repair to stabilize the lesion and guide cell migration during re-epithelialization (By similarity). Was originally thought to be essential for platelet aggregation, based on in vitro studies using anticoagulated blood. However, subsequent studies have shown that it is not absolutely required for thrombus formation in vivo (By similarity). Enhances expression of SELP in activated platelets via an ITGB3-dependent pathway (PubMed:19332769). Maternal fibrinogen is essential for successful pregnancy (By similarity). Fibrin deposition is also associated with infection, where it protects against IFNG-mediated hemorrhage (By similarity). May also facilitate the immune response via both innate and T-cell mediated pathways (By similarity).